Reactions with no subsystem in unclassified Lachnospiraceae (metagenomic species pangenome msp_0077) (part 3 of 3)
Subsystem of Gut microbiome atlas model msp_0077, a genome-scale metabolic model of unclassified Lachnospiraceae (metagenomic species pangenome msp_0077). It holds 557 reactions.

- H2O + ADP-D-ribosyl-[dinitrogen reductase] <=> ADP-D-ribose + [Dinitrogen reductase] in the cytosol. ADP-D-ribosyl-[dinitrogen reductase] ADPribosylhydrolase (EC 3.2.2.24), no gene assigned.
- H2O + GM3 => Neu5Ac + LacCer in the cytosol. rxn06394 (EC 3.2.1.18), no gene assigned.
- ATP + NH3 + Diphthine => ADP + Phosphate + H+ + Diphthamide in the cytosol. Diphthine:ammonia ligase (ADP-forming) (EC 6.3.2.22), no gene assigned.
- Base Q + tRNA guanine => H+ + Guanine + tRNA queuine in the cytosol. tRNA-guanine:queuine tRNA-ribosyltransferase (EC 2.4.2.29), no gene assigned.
- H2O + Monoamide of a dicarboxylic acid => NH3 + Dicarboxylate in the cytosol. Monoamide of a dicarboxylic acid amidohydrolase (EC 3.5.1.3), no gene assigned.
- UDP-glucose + (Glycerophosphate)n <=> UDP + alpha-D-Glucosylpoly(glycerol phosphate) in the cytosol. UDPglucose:poly(glycerol-phosphate) alpha-D-glucosyltransferase (EC 2.4.1.52), no gene assigned.
- H2O + S-(2-Hydroxyacyl)glutathione => GSH + 2-Hydroxy carboxylate in the cytosol. S-(2-Hydroxyacyl)glutathione hydrolase (EC 3.1.2.6), no gene assigned.
- 2 GSH + 2 H+ + Arsenate <=> H2O + Oxidized glutathione + Arsenite in the cytosol. arsenate reductase (EC 1.20.4.1), no gene assigned.
- H2O + N-Substituted aminoacyl-tRNA => H+ + tRNA + N-Substituted amino acid in the cytosol. Aminoacyl-tRNA aminoacylhydrolase (EC 3.1.1.29), no gene assigned.
- H2O + DGDG => Galactose + MGDG in the cytosol. Digalactosyl-diacylglycerol galactohydrolase (EC 3.2.1.22), no gene assigned.
- UDP-N-acetylglucosamine + N-Acetyl-D-glucosaminyldiphosphodolichol <=> UDP + Chitobiosyldiphosphodolichol in the cytosol. UDP-N-acetyl-D-glucosamine:N-acetyl-D-glucosaminyl diphosphodolichol (EC 2.4.1.141), no gene assigned.
- Lecithin + Retinol-(cellular-retinol-binding-protein) <=> 3-Lysolecithin + Retinyl-ester-(cellular-retinol-binding-protein) in the cytosol. Phosphatidylcholine:retinol-(cellular-retinol-binding-protein) (EC 2.3.1.135), no gene assigned.
- H2O + 3-Lysolecithin => Carboxylic acid + H+ + Glycerophosphocholine in the cytosol. 2-Acyl-sn-glycero-3-phosphocholine acylhydrolase (EC 3.1.1.5), no gene assigned.
- H2O + GD1a => Neu5Ac + GM1 in the cytosol. rxn06760 (EC 3.2.1.18), no gene assigned.
- H2O + GM1 => Galactose + GM2 in the cytosol. D-Galactosyl-N-acetyl-D-galactosaminyl-(N-acetylneuraminyl)-D- (EC 3.2.1.23), no gene assigned.
- H2O + GM2 => Neu5Ac + GA2 in the cytosol. rxn06752 (EC 3.2.1.18), no gene assigned.
- H2O + Cyanoglycoside => D-Glucose + Cyanohydrin in the cytosol. Cyanoglycoside glucohydrolase (EC 3.2.1.21), no gene assigned.
- cis-3-Chloro-2-propene-1-ol => 2 H+ + cis-3-Chloroallyl aldehyde in the cytosol. rxn06889 (EC 1.1.1.1), no gene assigned.
- 2 H+ + O2- + Reduced rubredoxin <=> H2O2 + Oxidized rubredoxin in the cytosol. rubredoxin:superoxide oxidoreductase (EC 1.15.1.2), no gene assigned.
- H2O + Amide => NH3 + Carboxylic acid in the cytosol. rxn07056 (EC 3.5.1.1, 3.5.1.2, 3.5.1.3, 3.5.1.4, 3.5.1.5, 3.5.1.6, 3.5.1.12, 3.5.1.19, 3.5.1.20, 3.5.1.29, 3.5.1.30, 3.5.1.35, 3.5.1.38, 3.5.1.42, 3.5.1.43, 3.5.1.44), no gene assigned.
- NH3 + Amide => H2O + H+ + Amidines in the cytosol. rxn07059 (EC 3.5.3.5, 3.5.3.6, 3.5.3.9, 3.5.3.12, 3.5.3.13), no gene assigned.
- H2O + 1-Phosphatidyl-1D-myo-inositol 3,4-bisphosphate => Phosphate + H+ + Phosphatidylinositol 4-phosphate in the cytosol. 1-Phosphatidyl-1D-myo-inositol 3,4-bisphosphate 3-phosphohydrolase (EC 3.1.3.64), no gene assigned.
- NADH + H+ + Chinone => NAD + Quinol in the cytosol. NADH:quinone oxidoreductase (EC 1.6.5.2), no gene assigned.
- 2 GTP <=> 2 PPi + cdiGMP in the cytosol. rxn07846 (EC 4.6.1.-), no gene assigned.
- H2O + cdiGMP <=> 5'-Phosphoguanylyl(3'->5')guanosine in the cytosol. cyclic bis(3->5')diguanylate 3-guanylylhydrolase (EC 3.1.4.52), no gene assigned.
- NADPH + H+ + 3-oxo-cis-dodec-5-enoyl-[acyl-carrier protein] => NADP + (R)-3-hydroxy-cis-dodec-5-enoyl-[acyl-carrier protein] in the cytosol. 3-oxoacyl-[acyl-carrier-protein] reductase (n-C12:1) (EC 1.1.1.100), no gene assigned.
- NADPH + H+ + 3-oxo-cis-myristol-7-eoyl-[acyl-carrier protein] => NADP + (R)-3-hydroxy-cis-myristol-7-eoyl-[acyl-carrier protein] in the cytosol. 3-oxoacyl-[acyl-carrier-protein] reductase (n-C14:1) (EC 1.1.1.100), no gene assigned.
- NADPH + H+ + 3-oxo-cis-palm-9-eoyl-[acyl-carrier protein] => NADP + (R)-3-hydroxy-cis-palm-9-eoyl-[acyl-carrier protein] in the cytosol. 3-oxoacyl-[acyl-carrier-protein] reductase (n-C16:1) (EC 1.1.1.100), no gene assigned.
- NADPH + H+ + 3-Oxooctadecanoyl-[acyl-carrier protein] => NADP + R-3-Hydroxyoctadecanoyl-acyl-carrierprotein- in the cytosol. 3-oxoacyl-[acyl-carrier-protein] reductase (n-C18:0) (EC 1.1.1.100), no gene assigned.
- NADPH + H+ + 3-oxo-cis-vacc-11-enoyl-[acyl-carrier protein] => NADP + (R)-3-hydroxy-cis-vacc-11-enoyl-[acyl-carrier protein] in the cytosol. 3-oxoacyl-[acyl-carrier-protein] reductase (n-C18:1) (EC 1.1.1.100), no gene assigned.
- NADPH + H+ + Acetoacetyl-ACP => NADP + (R)-3-Hydroxyacyl-[acyl-carrier protein] in the cytosol. 3-oxoacyl-[acyl-carrier-protein] reductase (n-C4:0) (EC 1.1.1.100), no gene assigned.
- H2O + Arbutin-6P => D-glucose-6-phosphate + Quinol in the cytosol. Arbutin 6-phosphate glucohydrolase (EC 3.2.1.86), no gene assigned.
- S-Adenosyl-L-methionine + S + Dethiobiotin => L-Methionine + H+ + BIOT + 5'-Deoxyadenosine in the cytosol. Biotin synthase (EC 2.8.1.6), no gene assigned.
- 2 S-Adenosyl-L-methionine + phosphatidylethanolamine dihexadec-9enoyl => 2 S-Adenosyl-homocysteine + 3 H+ + cyclopropane phosphatidylethanolamine dihexadec-9,10-cyclo-anoyl in the cytosol. cyclopropane fatty acid synthase (Phosphatidylethanolamine, n-C16:0) (EC 2.1.1.79), no gene assigned.
- 2 S-Adenosyl-L-methionine + phosphatidylethanolamine dioctadec-11-enoyl => 2 S-Adenosyl-homocysteine + 3 H+ + cyclopropane phosphatidylethanolamine dioctadec-11,12-cyclo-anoyl in the cytosol. cyclopropane fatty acid synthase (Phosphatidylethanolamine, n-C18:0) (EC 2.1.1.79), no gene assigned.
- NADH + H+ + trans-3-cis-5-dodecenoyl-[acyl-carrier protein] => NAD + cis-dodec-5-enoyl-[acyl-carrier protein] in the cytosol. enoyl-[acyl-carrier-protein] reductase (NADH) (n-C12:1) (EC 1.3.1.9), no gene assigned.
- NADPH + H+ + trans-3-cis-5-dodecenoyl-[acyl-carrier protein] => NADP + cis-dodec-5-enoyl-[acyl-carrier protein] in the cytosol. enoyl-[acyl-carrier-protein] reductase (NADPH) (n-C12:1) (EC 1.3.1.10), no gene assigned.
- NADH + H+ + trans-3-cis-7-myristoleoyl-[acyl-carrier protein] => NAD + Tetradecenoyl-ACP in the cytosol. enoyl-[acyl-carrier-protein] reductase (NADH) (n-C14:1) (EC 1.3.1.9), no gene assigned.
- H2O + Tetradecenoyl-ACP => H+ + ACP + tetradecenoate in the cytosol. fatty-acyl-ACP hydrolase (EC 3.1.2.14), no gene assigned.
- NADPH + H+ + trans-3-cis-7-myristoleoyl-[acyl-carrier protein] => NADP + Tetradecenoyl-ACP in the cytosol. enoyl-[acyl-carrier-protein] reductase (NADPH) (n-C14:1) (EC 1.3.1.10), no gene assigned.
- NADH + H+ + trans-3-cis-9-palmitoleoyl-[acyl-carrier protein] => NAD + Hexadecenoyl-ACP in the cytosol. enoyl-[acyl-carrier-protein] reductase (NADH) (n-C16:1) (EC 1.3.1.9), no gene assigned.
- H2O + Hexadecenoyl-ACP => H+ + ACP + hexadecenoate in the cytosol. fatty-acyl-ACP hydrolase (EC 3.1.2.14), no gene assigned.
- NADPH + H+ + trans-3-cis-9-palmitoleoyl-[acyl-carrier protein] => NADP + Hexadecenoyl-ACP in the cytosol. enoyl-[acyl-carrier-protein] reductase (NADPH) (n-C16:1) (EC 1.3.1.10), no gene assigned.
- NADH + H+ + trans-octadec-2-enoyl-[acyl-carrier protein] => NAD + Octadecanoyl-ACP in the cytosol. enoyl-[acyl-carrier-protein] reductase (NADH) (n-C18:0) (EC 1.3.1.9), no gene assigned.
- NADPH + H+ + trans-octadec-2-enoyl-[acyl-carrier protein] => NADP + Octadecanoyl-ACP in the cytosol. enoyl-[acyl-carrier-protein] reductase (NADPH) (n-C18:0) (EC 1.3.1.10), no gene assigned.
- NADH + H+ + trans-3-cis-11-vacceoyl-[acyl-carrier protein] => NAD + Octadecenoyl-ACP in the cytosol. enoyl-[acyl-carrier-protein] reductase (NADH) (n-C18:1) (EC 1.3.1.9), no gene assigned.
- H2O + Octadecenoyl-ACP => H+ + ACP + octadecenoate in the cytosol. fatty-acyl-ACP hydrolase (EC 3.1.2.14), no gene assigned.
- NADPH + H+ + trans-3-cis-11-vacceoyl-[acyl-carrier protein] => NADP + Octadecenoyl-ACP in the cytosol. enoyl-[acyl-carrier-protein] reductase (NADPH) (n-C18:1) (EC 1.3.1.10), no gene assigned.
- H2O + (2E)-Octadecenoyl-CoA => (S)-3-Hydroxyoctadecanoyl-CoA in the cytosol. 3-hydroxyacyl-CoA dehydratase (3-hydroxyoctadecanoyl-CoA) (EC 4.2.1.17), no gene assigned.
- ATP + CoA + H+ + Decanoate => PPi + AMP + Decanoyl-CoA in the cytosol. fatty-acid-CoA ligase (decanoate transport via vectoral Co-A coupling) (EC 6.2.1.3), no gene assigned.
- ATP + CoA + H+ + Hexanoate => PPi + AMP + Hexanoyl-CoA in the cytosol. fatty-acid-CoA ligase (hexanoate transport via vectoral Co-A coupling) (EC 6.2.1.3), no gene assigned.
- ATP + CoA + H+ + octanoate => PPi + AMP + Octanoyl-CoA in the cytosol. fatty-acid-CoA ligase (octanoate transport via vectoral Co-A coupling) (EC 6.2.1.3), no gene assigned.
- H2O + Glycerophosphoserine => L-Serine + Glycerol-3-phosphate in the cytosol. Glycerophosphodiester phosphodiesterase (Glycerophosphoserine) (EC 3.1.4.46), no gene assigned.
- L-Lactate + Ubiquinone-8 => Pyruvate + Ubiquinol-8 in the cytosol. L-Lactate dehydrogenase (ubiquinone) (EC 1.1.2.3), no gene assigned.
- L-Lactate + Menaquinone 8 => Pyruvate + Menaquinol 8 in the cytosol. L-Lactate dehydrogenase (menaquinone) (EC 1.1.2.3), no gene assigned.
- H2O + 1-Acyl-sn-glycero-3-phosphoethanolamine dodecanoyl => H+ + Glycerophosphoethanolamine + ddca in the cytosol. Lysophospholipase L1 (2-acylglycerophosphoethanolamine, n-C12:0) (periplasm) (EC 3.1.1.5), no gene assigned.
- H2O + 1-Acyl-sn-glycero-3-phosphoethanolamine tetradecanoyl => H+ + Glycerophosphoethanolamine + Myristic acid in the cytosol. Lysophospholipase L1 (2-acylglycerophosphoethanolamine, n-C14:0) (periplasm) (EC 3.1.1.5), no gene assigned.
- H2O + 1-Acyl-sn-glycero-3-phosphoethanolamine tetradec-7-enoyl => H+ + Glycerophosphoethanolamine + tetradecenoate in the cytosol. Lysophospholipase L1 (2-acylglycerophosphoethanolamine, n-C14:1) (periplasm) (EC 3.1.1.5), no gene assigned.
- H2O + 1-Acyl-sn-glycero-3-phosphoethanolamine hexadecanoyl => H+ + Palmitate + Glycerophosphoethanolamine in the cytosol. Lysophospholipase L1 (2-acylglycerophosphoethanolamine, n-C16:0) (periplasm) (EC 3.1.1.5), no gene assigned.
- H2O + 1-Acyl-sn-glycero-3-phosphoethanolamine hexadec-9-enoyl => H+ + Glycerophosphoethanolamine + hexadecenoate in the cytosol. Lysophospholipase L1 (2-acylglycerophosphoethanolamine, n-C16:1) (periplasm) (EC 3.1.1.5), no gene assigned.
- H2O + H+ + L-2-Lysophosphatidylethanolamine => Glycerophosphoethanolamine + ocdca in the cytosol. Lysophospholipase L1 (2-acylglycerophosphoethanolamine, n-C18:0) (periplasm) (EC 3.1.1.5), no gene assigned.
- H2O + L-2-Lysophosphatidylethanolamine => H+ + Glycerophosphoethanolamine + octadecenoate in the cytosol. Lysophospholipase L1 (2-acylglycerophosphoethanolamine, n-C18:1) (periplasm) (EC 3.1.1.5), no gene assigned.
- H2O + 1-Acyl-sn-glycero-3-phosphoglycerol dodecanoyl => H+ + ddca + Glycerophosphoglycerol in the cytosol. Lysophospholipase L1 (2-acylglycerophosphoglycerol, n-C12:0) (periplasm) (EC 3.1.1.5), no gene assigned.
- H2O + Glycerophosphoglycerol => Glycerol-3-phosphate + Glycerol in the cytosol. Glycerophosphodiester phosphodiesterase (Glycerophosphoglycerol) (EC 3.1.4.46), no gene assigned.
- H2O + 1-Acyl-sn-glycero-3-phosphoglycerol tetradecanoyl => H+ + Glycerophosphoglycerol + Myristic acid in the cytosol. Lysophospholipase L1 (2-acylglycerophosphoglycerol, n-C14:0) (periplasm) (EC 3.1.1.5), no gene assigned.
- H2O + 1-Acyl-sn-glycero-3-phosphoglycerol tetradec-7-enoyl => H+ + Glycerophosphoglycerol + tetradecenoate in the cytosol. Lysophospholipase L1 (2-acylglycerophosphoglycerol, n-C14:1) (periplasm) (EC 3.1.1.5), no gene assigned.
- H2O + 1-Acyl-sn-glycero-3-phosphoglycerol hexadecanoyl => H+ + Palmitate + Glycerophosphoglycerol in the cytosol. Lysophospholipase L1 (2-acylglycerophosphoglycerol, n-C16:0) (periplasm) (EC 3.1.1.5), no gene assigned.
- H2O + 1-Acyl-sn-glycero-3-phosphoglycerol hexadec-9-enoyl => H+ + Glycerophosphoglycerol + hexadecenoate in the cytosol. Lysophospholipase L1 (2-acylglycerophosphoglycerol, n-C16:1) (periplasm) (EC 3.1.1.5), no gene assigned.
- H2O + 1-Acyl-sn-glycero-3-phosphoglycerol octadecanoyl => H+ + ocdca + Glycerophosphoglycerol in the cytosol. Lysophospholipase L1 (2-acylglycerophosphoglycerol, n-C18:0) (periplasm) (EC 3.1.1.5), no gene assigned.
- H2O + 1-Acyl-sn-glycero-3-phosphoglycerol octadec-11-enoyl => H+ + Glycerophosphoglycerol + octadecenoate in the cytosol. Lysophospholipase L1 (2-acylglycerophosphoglycerol, n-C18:1) (periplasm) (EC 3.1.1.5), no gene assigned.
- H2O + 2-dodecanoyl-sn-glycerol 3-phosphate => H+ + Glycerol-3-phosphate + ddca in the cytosol. Lysophospholipase L2 (2-acylglycerophosphotidate, n-C12:0) (EC 3.1.1.5), no gene assigned.
- H2O + 2-tetradecanoyl-sn-glycerol 3-phosphate => H+ + Glycerol-3-phosphate + Myristic acid in the cytosol. Lysophospholipase L2 (2-acylglycerophosphotidate, n-C14:0) (EC 3.1.1.5), no gene assigned.
- H2O + 2-tetradec-7-enoyl-sn-glycerol 3-phosphate => H+ + Glycerol-3-phosphate + tetradecenoate in the cytosol. Lysophospholipase L2 (2-acylglycerophosphotidate, n-C14:1) (EC 3.1.1.5), no gene assigned.
- H2O + 2-hexadecanoyl-sn-glycerol 3-phosphate => H+ + Glycerol-3-phosphate + Palmitate in the cytosol. Lysophospholipase L2 (2-acylglycerophosphotidate, n-C16:0) (EC 3.1.1.5), no gene assigned.
- H2O + 2-hexadec-9-enoyl-sn-glycerol 3-phosphate => H+ + Glycerol-3-phosphate + hexadecenoate in the cytosol. Lysophospholipase L2 (2-acylglycerophosphotidate, n-C16:1) (EC 3.1.1.5), no gene assigned.
- H2O + 2-octadecanoyl-sn-glycerol 3-phosphate => H+ + Glycerol-3-phosphate + ocdca in the cytosol. Lysophospholipase L2 (2-acylglycerophosphotidate, n-C18:0) (EC 3.1.1.5), no gene assigned.
- H2O + 2-octadec-11-enoyl-sn-glycerol 3-phosphate => H+ + Glycerol-3-phosphate + octadecenoate in the cytosol. Lysophospholipase L2 (2-acylglycerophosphotidate, n-C18:1) (EC 3.1.1.5), no gene assigned.
- H2O + 2-Acyl-sn-glycero-3-phosphoethanolamine dodecanoyl => H+ + Glycerophosphoethanolamine + ddca in the cytosol. Lysophospholipase L2 (2-acylglycerophosphoethanolamine, n-C12:0) (EC 3.1.1.5), no gene assigned.
- H2O + 2-Acyl-sn-glycero-3-phosphoethanolamine tetradecanoyl => H+ + Glycerophosphoethanolamine + Myristic acid in the cytosol. Lysophospholipase L2 (2-acylglycerophosphoethanolamine, n-C14:0) (EC 3.1.1.5), no gene assigned.
- H2O + 2-Acyl-sn-glycero-3-phosphoethanolamine tetradec-7-enoyl => H+ + Glycerophosphoethanolamine + tetradecenoate in the cytosol. Lysophospholipase L2 (2-acylglycerophosphoethanolamine, n-C14:1) (EC 3.1.1.5), no gene assigned.
- H2O + 2-Acyl-sn-glycero-3-phosphoethanolamine (n-C16:0) => H+ + Palmitate + Glycerophosphoethanolamine in the cytosol. Lysophospholipase L2 (2-acylglycerophosphoethanolamine, n-C16:0) (EC 3.1.1.5), no gene assigned.
- H2O + 2-Acyl-sn-glycero-3-phosphoethanolamine hexadec-9-enoyl => H+ + Glycerophosphoethanolamine + hexadecenoate in the cytosol. Lysophospholipase L2 (2-acylglycerophosphoethanolamine, n-C16:1) (EC 3.1.1.5), no gene assigned.
- H2O + 2-Acyl-sn-glycero-3-phosphoethanolamine (n-C18:0) => H+ + Glycerophosphoethanolamine + ocdca in the cytosol. Lysophospholipase L2 (2-acylglycerophosphoethanolamine, n-C18:0) (EC 3.1.1.5), no gene assigned.
- H2O + 2-Acyl-sn-glycero-3-phosphoethanolamine octadec-11-enoyl => H+ + Glycerophosphoethanolamine + octadecenoate in the cytosol. Lysophospholipase L2 (2-acylglycerophosphoethanolamine, n-C18:1) (EC 3.1.1.5), no gene assigned.
- H2O + 2-Acyl-sn-glycero-3-phosphoglycerol dodecanoyl => H+ + ddca + Glycerophosphoglycerol in the cytosol. Lysophospholipase L2 (2-acylglycerophosphoglycerol, n-C12:0) (EC 3.1.1.5), no gene assigned.
- H2O + 2-Acyl-sn-glycero-3-phosphoglycerol tetradecanoyl => H+ + Glycerophosphoglycerol + Myristic acid in the cytosol. Lysophospholipase L2 (2-acylglycerophosphoglycerol, n-C14:0) (EC 3.1.1.5), no gene assigned.
- H2O + 2-Acyl-sn-glycero-3-phosphoglycerol tetradec-7-enoyl => H+ + Glycerophosphoglycerol + tetradecenoate in the cytosol. Lysophospholipase L2 (2-acylglycerophosphoglycerol, n-C14:1) (EC 3.1.1.5), no gene assigned.
- H2O + 2-Acyl-sn-glycero-3-phosphoglycerol hexadecanoyl => H+ + Palmitate + Glycerophosphoglycerol in the cytosol. Lysophospholipase L2 (2-acylglycerophosphoglycerol, n-C16:0) (EC 3.1.1.5), no gene assigned.
- H2O + 2-Acyl-sn-glycero-3-phosphoglycerol hexadec-9-enoyl => H+ + Glycerophosphoglycerol + hexadecenoate in the cytosol. Lysophospholipase L2 (2-acylglycerophosphoglycerol, n-C16:1) (EC 3.1.1.5), no gene assigned.
- H2O + 2-Acyl-sn-glycero-3-phosphoglycerol octadecanoyl => H+ + ocdca + Glycerophosphoglycerol in the cytosol. Lysophospholipase L2 (2-acylglycerophosphoglycerol, n-C18:0) (EC 3.1.1.5), no gene assigned.
- H2O + 2-Acyl-sn-glycero-3-phosphoglycerol octadec-11-enoyl => H+ + Glycerophosphoglycerol + octadecenoate in the cytosol. Lysophospholipase L2 (2-acylglycerophosphoglycerol, n-C18:1) (EC 3.1.1.5), no gene assigned.
- ATP + L-Lysine + H+ + tRNA(Lys) => PPi + AMP + L-Lysine-tRNA (Lys) in the cytosol. Lysyl-tRNA synthetase (EC 6.1.1.6), no gene assigned.
- H2O + two disacharide linked murein units, pentapeptide crosslinked tetrapeptide (A2pm->D-ala) (middle of chain) <=> Ala-Ala + two disacharide linked murein units, tripeptide crosslinked tetrapeptide (A2pm->D-ala) (middle of chain) in the cytosol. murein L,D-carboxypeptidase (murein5px4p) (periplasm) (EC 3.4.17.13), no gene assigned.
- H2O + two linked disacharide pentapeptide murein units (uncrosslinked, middle of chain) <=> Ala-Ala + two linked disacharide pentapeptide and tripeptide murein units (uncrosslinked, middle of chain) in the cytosol. murein L,D-carboxypeptidase (murein5p5p) (periplasm) (EC 3.4.17.13), no gene assigned.
- H2O + two disacharide linked murein units, pentapeptide corsslinked tripeptide (A2pm->A2pm) (middle of chain) <=> Ala-Ala + two disacharide linked murein units, tripeptide crosslinked tripeptide (A2pm->A2pm) (middle of chain) in the cytosol. murein L,D-carboxypeptidase (murein5px3p) (periplasm) (EC 3.4.17.13), no gene assigned.
- H2O + dIMP => Phosphate + H+ + Deoxyinosine in the cytosol. 5'-nucleotidase (dIMP) (EC 3.1.3.5), no gene assigned.
- H2O + GTP => H+ + Guanosine + Triphosphate in the cytosol. Nucleoside triphosphate tripolyhydrolase (EC 3.1.5.1), no gene assigned.
- 3-phosphoadenylylsulfate + glutaredoxin (reduced) => Adenosine 3-5-bisphosphate + Sulfite + glutaredoxin (oxidized) in the cytosol. phosphoadenylyl-sulfate reductase (glutaredoxin) (EC 1.8.4.8), no gene assigned.
- H2O + Adenosine 3-5-bisphosphate => Phosphate + AMP + H+ in the cytosol. Adenosine 3',5'-bisphosphate 3'(2')-phosphohydrolase (EC 3.1.3.7), no gene assigned.
- ATP + Phosphate + H+ <=> ADP + PPi in the cytosol. polyphosphate kinase (EC 2.7.4.1), no gene assigned.
- H2O + UDP-N-acetylglucosamine => UMP + N-Acetyl-D-glucosamine1-phosphate in the cytosol. UDP-N-acetyl-D-glucosamine pyrophosphohydrolase (periplasm) (EC 3.6.1.45), no gene assigned.
- H2O + N-Acetyl-D-glucosamine1-phosphate => Phosphate + H+ + N-Acetyl-D-glucosamine in the cytosol. N-acetyl-D-glucosamine 1-phosphatase (periplasm) (EC 3.1.3.10), no gene assigned.
- H2O + UDP-galactose => UMP + D-Galactose 1-phosphate in the cytosol. UDPgalactose pyrophosphohydrolase (EC 3.6.1.45), no gene assigned.
- H2O + D-Galactose 1-phosphate => Phosphate + H+ + Galactose in the cytosol. D-galactose 1-phosphatase (EC 3.1.3.10), no gene assigned.
- H2O + UDPglucuronate => UMP + D-Glucuronate 1-phosphate in the cytosol. UDP-D-glucuronate pyrophosphohydrolase (periplasm) (EC 3.6.1.45), no gene assigned.
- NADH + H+ + L-Sorbose => NAD + D-Gulitol in the cytosol. L-sorbitol dehydrogenase (L-sorbose-producing) (EC 1.1.1.14), no gene assigned.
- Amylose <=> Glycogen in the cytosol. 1,4-alpha-glucan branching enzyme (EC 2.4.1.18), no gene assigned.
- Phosphate + H+ + Glycogen <=> Glucose-1-phosphate + glycogen(n-1) in the cytosol. cpd00155 phosphorylase (EC 2.4.1.1), no gene assigned.
- Phosphate + H+ + branching glycogen <=> Glucose-1-phosphate + glycogen(n-1)branch in the cytosol. glycogen phosphorylase (EC 2.4.1.1), no gene assigned.
- ADPglucose + glycogen(n-1) <=> ADP + Glycogen in the cytosol. glycogen synthase (ADPGlc) (EC 2.4.1.21), no gene assigned.
- Glycogen <=> branching glycogen in the cytosol. 1,4-alpha-glucan branching enzyme (glycogen -> bglycogen) (EC 2.4.1.18), no gene assigned.
- UDP-glucose + glycogen(n-1) <=> UDP + Glycogen in the cytosol. glycogen synthase (UDPGlc) (EC 2.4.1.11), no gene assigned.
- NADH + L-Glutamyl 5-phosphate <=> NAD + Phosphate + L-Glutamate5-semialdehyde in the cytosol. glutamate-5-semialdehyde dehydrogenase (EC 1.2.1.41), no gene assigned.
- ATP + CoA + H+ + hexacosanoate => PPi + AMP + Hexacosanoyl-CoA in the cytosol. fatty-acid--CoA ligase (n-C26:0), peroxisomal (EC 6.2.1.3), no gene assigned.
- ATP + CoA + H+ + tetracosanoate => PPi + AMP + Lignoceroyl-CoA in the cytosol. fatty-acid--CoA ligase (n-C24:0), peroxisomal (EC 6.2.1.3), no gene assigned.
- H2O + Octadecynoyl-ACP => H+ + ACP + octadecynoate in the cytosol. fatty-acyl-ACP hydrolase (EC 3.1.2.14), no gene assigned.
- ATP + CoA + H+ + octadecynoate => PPi + AMP + Octadecynoyl-CoA in the cytosol. fatty-acid--CoA ligase (octadecynoate) (EC 6.2.1.3), no gene assigned.
- H2O + trans-Hexacos-2-enoyl-CoA <=> (S)-3-Hydroxyhexacosyl-CoA in the cytosol. 3-hydroxyacyl-CoA dehydratase (3-hydroxyhexacosyl-CoA), peroxisomal (EC 4.2.1.17), no gene assigned.
- NADH + H+ + Ubiquinone-6 => NAD + Ubiquinol-6 in the cytosol. NADH dehydrogenase, mitochondrial (EC 1.6.99.3), no gene assigned.
- S + Dethiobiotin => 2 H+ + BIOT in the cytosol. biotin synthase (EC 2.8.1.6), no gene assigned.
- AIR => Phosphate + Glycolaldehyde + Toxopyrimidine in the cytosol. 4-amino-5-hydroxymethyl-2-methylpyrimidine synthetase, no gene assigned.
- S-Adenosyl-L-methionine + Cytosine => S-Adenosyl-homocysteine + H+ + 5-Methylcytosine in the cytosol. cytosine 5-methyltransferase (EC 2.1.1.37), no gene assigned.
- 2,3-Dihydroxy-3-methylvalerate => H2O + (R)-2-Oxo-3-methylpentanoate in the cytosol. dihydroxy-acid dehydratase (2,3-dihydroxy-3-methylpentanoate) (EC 4.2.1.9), no gene assigned.
- Starch <=> Dextrin in the cytosol. alpha-amylase (EC 3.2.1.1), no gene assigned.
- 2 H2O + Arabinan <=> 3 L-Arabinose in the cytosol. alpha-N-arabinofuranosidase (EC 3.2.1.55), no gene assigned.
- H2O + Phytate => Phosphate + H+ + Inositol 1,3,4,5,6-pentakisphosphate in the cytosol. 3-phytase (EC 3.1.3.8), no gene assigned.
- H2O + Salicin-6P => D-glucose-6-phosphate + Saligenin in the cytosol. Salicin 6-phosphate glucohydrolase (EC 3.2.1.86), no gene assigned.
- H2O + 1,4-beta-D-Xylan <=> Xylose in the cytosol. xylan 1,4-beta-xylosidase (EC 3.2.1.37), no gene assigned.
- ATP + CoA + Fatty acid (Iso-C16:1) => PPi + AMP + Iso-C16:1 CoA in the cytosol. fatty-acid--CoA ligase (Iso-C16:1) (EC 6.2.1.3), no gene assigned.
- ATP + CoA + Fatty acid (Anteiso-C17:1) => PPi + AMP + Anteiso-C17:1 CoA in the cytosol. fatty-acid--CoA ligase (anteiso-C17:1) (EC 6.2.1.3), no gene assigned.
- ATP + CoA + Fatty acid (Iso-C17:1) => PPi + AMP + Iso-C17:1 CoA in the cytosol. fatty-acid--CoA ligase (Iso-C17:1) (EC 6.2.1.3), no gene assigned.
- H2O + CMP + H+ => NH3 + UMP in the cytosol. dCMP deaminase (CMP) (EC 3.5.4.12), no gene assigned.
- NAD + GTP => NADP + GDP in the cytosol. NAD kinase (GTP) (EC 2.7.1.23), no gene assigned.
- NAD + dGTP => NADP + dGDP in the cytosol. NAD kinase (dGTP) (EC 2.7.1.23), no gene assigned.
- NAD + TTP => NADP + dTDP in the cytosol. NAD kinase (dTTP) (EC 2.7.1.23), no gene assigned.
- H2O + ATP + Cbl <=> Phosphate + PPi + Calomide in the cytosol. cob(I)alamin adenosyltransferase (EC 2.5.1.17), no gene assigned.
- H2O + Phosphatidylglycerophosphate => Phosphate + H+ + Phospatidylglycerol (Ecoli) in the cytosol. Phosphatidylglycerol phosphate phosphatase (Ecoli) (EC 3.1.3.27), no gene assigned.
- 45 CDPglycerol + N-Acetyl-beta-D-mannosaminyl-1,4-N-acetyl-D- glucosaminyldiphosphoundecaprenol => 45 CMP + Prenol-45n teichoic acid in the cytosol. CDP-glycerol:poly(glycerophosphate) glycerophosphotransferase (EC 2.7.8.12), no gene assigned.
- 45 UDP-glucose + Prenol-45n teichoic acid => 45 UDP + Prenol-45n teichoic acid-glucose substituted in the cytosol. Poly(glycerol-phosphate) alpha-glucosyltransferase (EC 2.4.1.52), no gene assigned.
- Prenol-45n teichoic acid + Peptidoglycan polymer (n-1 subunits) => Undecaprenylphosphate + glycerol teichoic acid (n=45), linked, unsubstituted in the cytosol. Teichoic acid (unsubstituted) export (EC 3.6.3.40), no gene assigned.
- 24 CDPglycerol + Diglucosyl-1,2 dipalmitoylglycerol => 24 CMP + Palmitoyllipoteichoic acid (n=24), linked, unsubstituted in the cytosol. palmitoyl-lipoteichoic acid synthesis (n=24), linked, unsubstituted (EC 2.7.8.12), no gene assigned.
- 24 UDP-glucose + Palmitoyllipoteichoic acid (n=24), linked, unsubstituted => 24 UDP + Palmitoyllipoteichoic acid (n=24), linked, glucose substituted in the cytosol. palmitoyl-lipoteichoic acid synthesis (n=24), linked, glucose substituted (EC 2.4.1.52), no gene assigned.
- 24 CDPglycerol + Diglucosyl-1,2 dimyristoylglycerol => 24 CMP + Myristoyllipoteichoic acid (n=24), linked, unsubstituted in the cytosol. myristoyl-lipoteichoic acid synthesis (n=24), linked, unsubstituted (EC 2.7.8.12), no gene assigned.
- 24 UDP-glucose + Myristoyllipoteichoic acid (n=24), linked, unsubstituted => 24 UDP + Myristoyllipoteichoic acid (n=24), linked, glucose substituted in the cytosol. myristoyl-lipoteichoic acid synthesis (n=24), linked, glucose substituted (EC 2.4.1.52), no gene assigned.
- 24 CDPglycerol + Diglucosyl-1,2 distearoylglycerol => 24 CMP + Stearoyllipoteichoic acid (n=24), linked, unsubstituted in the cytosol. stearoyl-lipoteichoic acid synthesis (n=24), linked, unsubstituted (EC 2.7.8.12), no gene assigned.
- 24 UDP-glucose + Stearoyllipoteichoic acid (n=24), linked, unsubstituted => 24 UDP + Stearoyllipoteichoic acid (n=24), linked, glucose substituted in the cytosol. stearoyl-lipoteichoic acid synthesis (n=24), linked, glucose substituted (EC 2.4.1.52), no gene assigned.
- 24 CDPglycerol + Diglucosyl-1,2 diisoheptadecanoylglycerol => 24 CMP + Isoheptadecanoyllipoteichoic acid (n=24), linked, unsubstituted in the cytosol. isoheptadecanoyl-lipoteichoic acid synthesis (n=24), linked, unsubstituted (EC 2.7.8.12), no gene assigned.
- 24 UDP-glucose + Isoheptadecanoyllipoteichoic acid (n=24), linked, unsubstituted => 24 UDP + Isoheptadecanoyllipoteichoic acid (n=24), linked, glucose substituted in the cytosol. isoheptadecanoyl-lipoteichoic acid synthesis (n=24), linked, glucose substituted (EC 2.4.1.52), no gene assigned.
- 24 CDPglycerol + Diglucosyl-1,2 dianteisoheptadecanoylglycerol => 24 CMP + Anteisoheptadecanoyllipoteichoic acid (n=24), linked, unsubstituted in the cytosol. anteisoheptadecanoyl-lipoteichoic acid synthesis (n=24), linked, unsubstituted (EC 2.7.8.12), no gene assigned.
- 24 UDP-glucose + Anteisoheptadecanoyllipoteichoic acid (n=24), linked, unsubstituted => 24 UDP + Anteisoheptadecanoyllipoteichoic acid (n=24), linked, glucose substituted in the cytosol. anteisoheptadecanoyl-lipoteichoic acid synthesis (n=24), linked, glucose substituted (EC 2.4.1.52), no gene assigned.
- 24 CDPglycerol + Diglucosyl-1,2 diisotetradecanoylglycerol => 24 CMP + Isotetradecanoyllipoteichoic acid (n=24), linked, unsubstituted in the cytosol. isotetradecanoyl-lipoteichoic acid synthesis (n=24), linked, unsubstituted (EC 2.7.8.12), no gene assigned.
- 24 UDP-glucose + Isotetradecanoyllipoteichoic acid (n=24), linked, unsubstituted => 24 UDP + Isotetradecanoyllipoteichoic acid (n=24), linked, glucose substituted in the cytosol. isotetradecanoyl-lipoteichoic acid synthesis (n=24), linked, glucose substituted (EC 2.4.1.52), no gene assigned.
- 24 CDPglycerol + Diglucosyl-1,2 diisopentadecanoylglycerol => 24 CMP + Isopentadecanoyllipoteichoic acid (n=24), linked, unsubstituted in the cytosol. isopentadecanoyl-lipoteichoic acid synthesis (n=24), linked, unsubstituted (EC 2.7.8.12), no gene assigned.
- 24 UDP-glucose + Isopentadecanoyllipoteichoic acid (n=24), linked, unsubstituted => 24 UDP + Isopentadecanoyllipoteichoic acid (n=24), linked, glucose substituted in the cytosol. isopentadecanoyl-lipoteichoic acid synthesis (n=24), linked, glucose substituted (EC 2.4.1.52), no gene assigned.
- 24 CDPglycerol + Diglucosyl-1,2 dianteisopentadecanoylglycerol => 24 CMP + Anteisopentadecanoyllipoteichoic acid (n=24), linked, unsubstituted in the cytosol. anteisopentadecanoyl-lipoteichoic acid synthesis (n=24), linked, unsubstituted (EC 2.7.8.12), no gene assigned.
- 24 UDP-glucose + Anteisopentadecanoyllipoteichoic acid (n=24), linked, unsubstituted => 24 UDP + Anteisopentadecanoyllipoteichoic acid (n=24), linked, glucose substituted in the cytosol. anteisopentadecanoyl-lipoteichoic acid synthesis (n=24), linked, glucose substituted (EC 2.4.1.52), no gene assigned.
- 24 CDPglycerol + Diglucosyl-1,2 diisohexadecanoylglycerol => 24 CMP + Isohexadecanoyllipoteichoic acid (n=24), linked, unsubstituted in the cytosol. isohexadecanoyl-lipoteichoic acid synthesis (n=24), linked, unsubstituted (EC 2.7.8.12), no gene assigned.
- 24 UDP-glucose + Isohexadecanoyllipoteichoic acid (n=24), linked, unsubstituted => 24 UDP + Isohexadecanoyllipoteichoic acid (n=24), linked, glucose substituted in the cytosol. isohexadecanoyl-lipoteichoic acid synthesis (n=24), linked, glucose substituted (EC 2.4.1.52), no gene assigned.
- ATP + CoA + H+ + fa1 => PPi + AMP + Iso-C14:0 CoA in the cytosol. fatty-acid--CoA ligase (Iso-C14:0) (EC 6.2.1.3), no gene assigned.
- ATP + CoA + H+ + fa4 => PPi + AMP + Anteiso-C15:0 CoA in the cytosol. fatty-acid--CoA ligase (anteiso-C15:0) (EC 6.2.1.3), no gene assigned.
- ATP + CoA + H+ + fa3 => PPi + AMP + Iso-C15:0 CoA in the cytosol. fatty-acid--CoA ligase (Iso-C15:0) (EC 6.2.1.3), no gene assigned.
- ATP + CoA + H+ + fa6 => PPi + AMP + Iso-C16:0 CoA in the cytosol. fatty-acid--CoA ligase (Iso-C16:0) (EC 6.2.1.3), no gene assigned.
- ATP + CoA + H+ + fa12 => PPi + AMP + Anteiso-C17:0 CoA in the cytosol. fatty-acid--CoA ligase (anteiso-C17:0) (EC 6.2.1.3), no gene assigned.
- ATP + CoA + H+ + fa11 => PPi + AMP + Iso-C17:0 CoA in the cytosol. fatty-acid--CoA ligase (Iso-C17:0) (EC 6.2.1.3), no gene assigned.
- S-Adenosyl-L-methionine + tRNA uridine => S-Adenosyl-homocysteine + H+ + tRNA containing thymine in the cytosol. S-Adenosyl-L-methionine:tRNA (uracil-5-)-methyltransferase (EC 2.1.1.35), no gene assigned.
- S-Adenosyl-L-methionine + tRNA guanine => S-Adenosyl-homocysteine + H+ + tRNA containing N1-methylguanine in the cytosol. S-Adenosyl-L-methionine:tRNA (guanine-N1-)-methyltransferase (EC 2.1.1.31), no gene assigned.
- S-Adenosyl-L-methionine + tRNA guanine => S-Adenosyl-homocysteine + tRNA containing N7-methylguanine in the cytosol. S-Adenosyl-L-methionine:tRNA (guanine-N7-)-methyltransferase (EC 2.1.1.33), no gene assigned.
- H2O + Penicillin G => H+ + Benzylpenicilloic acid in the cytosol. rxn11599 (EC 3.5.2.6), no gene assigned.
- S-Adenosyl-L-methionine + tRNA UpsiC => S-Adenosyl-homocysteine + H+ + tRNA TpsiC in the cytosol. S-Adenosyl-L-methionine:tRNA (uracil-5-)-methyltransferase (EC 2.1.1.35), no gene assigned.
- Fe2+ + Protoporphyrin <=> Heme + 2 H+ in the cytosol. ferrochelatase, no gene assigned.
- 4-oxalomesaconate (keto form) <=> 4-Carboxy-2-hydroxyhexa-2,4-dienedioate in the cytosol. 4-oxalmesaconate isomerase (EC 5.3.3.10), no gene assigned.
- 4-Carboxy-2-hydroxyhexa-2,4-dienedioate => 4-Carboxy-2-oxo-3-hexenedioate in the cytosol. 4-Carboxy-2-oxo-3-hexenedioate delta2,delta4-2-oxo,delta3-isomerase (EC 5.3.3.10), no gene assigned.
- PPi + AICAR <=> PRPP + C04051 in the cytosol. adenine phosphoribosyltransferase (EC 2.4.2.7), no gene assigned.
- H2O + Crotonyl-CoA <=> 3-Hydroxybutyryl-CoA in the cytosol. 3-Hydroxybutyryl-CoA-hydratase, no gene assigned.
- NAD + 3-Hydroxybutyryl-CoA <=> NADH + H+ + Acetoacetyl-CoA in the cytosol. 3-Hydroxybutyryl-CoA-reductase, no gene assigned.
- NADP + H+ + ferrodoxin (reduced form 4:2) <=> NADPH + ferrodoxin (oxidized form 4:2) in the cytosol. ferredoxin-NADP reductase (EC 1.18.1.2), no gene assigned.
- L-Lactate + Menaquinone 7 => Pyruvate + mql7 in the cytosol. L-Lactate dehydrogenase (menaquinone-7) (EC 1.1.2.3), no gene assigned.
- L-Lactate + methylmenaquinone 7 => Pyruvate + methymenaquinol 7 in the cytosol. L-Lactate dehydrogenase (methylmenaquinone-7) (EC 1.1.2.3), no gene assigned.
- NADH + H+ + methylmenaquinone 7 => NAD + methymenaquinol 7 in the cytosol. NADH dehydrogenase (methylmenaquinone7 & no proton) (EC 1.6.99.3), no gene assigned.
- L-Proline + Ubiquinone-8 => H+ + 1-Pyrroline-5-carboxylate + Ubiquinol-8 in the cytosol. proline oxidase (EC 1.5.1.2), no gene assigned.
- 2 Undecaprenyl-diphospho-N-acetylmuramoyl--N-acetylglucosamine-L-ala-D-glu-meso-2-6-diaminopimeloyl-D-ala-D-ala => 2 H+ + 2 Bactoprenyl diphosphate + two linked disacharide pentapeptide murein units (uncrosslinked, middle of chain) in the cytosol. Peptidoglycan subunit synthesis, no gene assigned.
- ATP + N-Acetyl-D-hexosamine <=> ADP + N-Acetyl-alpha-D-hexosamine 1-phosphate in the cytosol. ATP:N-acetyl-D-hexosamine 1-phosphotransferase (EC 2.7.1.162), no gene assigned.
- ATP + tRNA uridine + C15812 <=> PPi + AMP + C15811 + tRNA containing s2U in the cytosol. [enzyme]-S-sulfanylcysteine:tRNA-uridine sulfurtransferase(ATP-hydrolysing) (EC 2.8.1.4), no gene assigned.
- GDP + Mannosylfructose 6-phosphate => D-fructose-6-phosphate + GDP-mannose in the cytosol. GDP-mannose: D-fructose-6-phosphate 2-alpha-D-mannosyltransferase (EC 2.4.1.246), no gene assigned.
- GDP-mannose + Man-beta1->4GlcNAc-beta1->4GlcNAc-PP-Dol <=> GDP + alpha-D-mannosyl-beta-D-mannosyl-diacylchitobiosyldiphosphodolichol in the cytosol. Glycolipid 1,3-alpha-D-mannosyltransferase, Golgi apparatus (EC 2.4.1.132), no gene assigned.
- GDP-mannose + Glucomannan <=> GDP + Glucomannan longer by one mannose unit in the cytosol. GDPmannose:glucomannan 1,4-beta-D-mannosyltransferase (EC 2.4.1.32), no gene assigned.
- ATP + Protein tyrosine => ADP + Protein tyrosine phosphate in the cytosol. ATP:[protein]-L-tyrosine O-phosphotransferase (receptor-type) (EC 2.7.10.1, 2.7.10.2, 2.7.12.1, 2.7.12.2), no gene assigned.
- H2O + Protein tyrosine phosphate => Phosphate + H+ + Protein tyrosine in the cytosol. Protein-tyrosine-phosphate phosphohydrolase (EC 3.1.3.48), no gene assigned.